Priestia megaterium CL-1
========================

Carbohydrate-active enzymes of this genome, by CAZy family (locus or protein name [GenBank protein]).
Taxonomy ID: 1404
Lineage: cellular organisms; Bacteria; Bacillati; Bacillota; Bacilli; Caryophanales; Bacillaceae; Priestia
Glycoside Hydrolases (GH) in 49 proteins; GlycosylTransferases (GT) in 35 proteins; Polysaccharide Lyases (PL) in 3 proteins; Carbohydrate Esterases (CE) in 20 proteins; Carbohydrate-Binding Modules (CBM) in 29 proteins

GH1 (4): U5A85_19400 (BglA) (fragment) [WVE34896.1]; U5A85_19495 (BglA) (fragment) [WVE34914.1]; U5A85_19660 (BglA) (fragment) [WVE34944.1]; U5A85_19490 (BglA) (fragment) [WVE34913.1]
GH2 (2): U5A85_11985 (fragment) [WVE39081.1]; U5A85_11980 (fragment) [WVE39080.1]
GH4 (6): U5A85_04215 [WVE37651.1]; U5A85_05550 (fragment) [WVE37892.1]; U5A85_15940 [WVE34262.1]; U5A85_15895 [WVE34253.1]; U5A85_05545 (fragment) [WVE37891.1]; U5A85_04170 [WVE37642.1]
GH13 (8): U5A85_07880 (fragment) [WVE38329.1]; U5A85_07875 (fragment) [WVE38328.1]; U5A85_30760 [WVE36899.1]; U5A85_03495 [WVE39648.1]; U5A85_14115 [WVE39465.1]; U5A85_05320 (TreC) [WVE37850.1]; U5A85_21975 [WVE35347.1]; U5A85_28630 (GlgB) (fragment) [WVE36546.1]
GH14+CBM20 (1): U5A85_01700 [WVE37223.1]
GH18 (1): U5A85_00120 (fragment) [WVE36959.1]
GH23 (1): U5A85_03890 [WVE37590.1]
GH25 (5): U5A85_13745 [WVE39394.1]; U5A85_13635 [WVE39375.1]; U5A85_16575 [WVE39803.1]; U5A85_13030 (fragment) [WVE39266.1]; U5A85_13035 (fragment) [WVE39267.1]
GH32 (5): U5A85_22735 (fragment) [WVE35478.1]; U5A85_08655 [WVE39707.1]; U5A85_08445 [WVE38435.1]; U5A85_08505 [WVE38447.1]; U5A85_21970 [WVE35346.1]
GH32+CBM66+CBM66+CBM38+GH32+CBM66 (1): U5A85_08695 [WVE38480.1]
GH36 (1): U5A85_02325 (fragment) [WVE39635.1]
GH42 (2): U5A85_10475 (fragment) [WVE38804.1]; U5A85_10470 (fragment) [WVE38803.1]
GH57+GT4 (1): U5A85_26470 [WVE36155.1]
GH68 (3): U5A85_08670 (fragment) [WVE38476.1]; U5A85_08440 [WVE38434.1]; U5A85_08500 [WVE38446.1]
GH170 (2): U5A85_04920 [WVE37780.1]; U5A85_05565 [WVE37895.1]
GT1 (2): U5A85_18280 (fragment) [WVE34684.1]; U5A85_08180 [WVE38384.1]
GT2 (11): U5A85_23450 [WVE35608.1]; U5A85_19615 [WVE34935.1]; U5A85_17455 (fragment) [WVE34531.1]; U5A85_19780 [WVE34965.1]; U5A85_11055 [WVE38908.1]; U5A85_22510 (PgaC) [WVE35443.1]; U5A85_05200 (fragment) [WVE37829.1]; U5A85_11615 [WVE39014.1]; U5A85_05195 (fragment) [WVE37828.1]; U5A85_22580 (PgaC) [WVE35456.1]; U5A85_11640 [WVE39019.1]
GT2+GT2 (2): U5A85_22865 [WVE35502.1]; U5A85_22855 [WVE35500.1]
GT4 (2): U5A85_28435 (fragment) [WVE36510.1]; U5A85_07585 (BshA) [WVE38274.1]
GT5 (2): U5A85_28610 (fragment) [WVE36542.1]; U5A85_28615 (fragment) [WVE36543.1]
GT26 (1): U5A85_30055 [WVE36776.1]
GT28 (6): U5A85_09135 [WVE38559.1]; U5A85_09190 [WVE38569.1]; U5A85_17870 [WVE34609.1]; U5A85_09025 [WVE38539.1]; U5A85_29490 (fragment) [WVE36680.1]; U5A85_09080 [WVE38549.1]
GT35 (1): U5A85_28605 [WVE36541.1]
GT51 (3): U5A85_17575 (fragment) [WVE34552.1]; U5A85_07665 (fragment) [WVE38289.1]; U5A85_30425 (fragment) [WVE36842.1]
GT119 (4): U5A85_07440 [WVE38245.1]; U5A85_21310 (FtsW) [WVE35224.1]; U5A85_25155 (SpovE) [WVE35915.1]; U5A85_23695 [WVE35657.1]
PL9 (3): U5A85_09745 (fragment) [WVE38674.1]; U5A85_09750 (fragment) [WVE38675.1]; U5A85_09780 (fragment) [WVE38681.1]
CE4 (18): U5A85_01895 (PdaA) [WVE37261.1]; U5A85_22970 [WVE35521.1]; U5A85_09030 [WVE38540.1]; U5A85_23090 [WVE35541.1]; U5A85_09085 [WVE38550.1]; U5A85_22570 (IcaB) [WVE35454.1]; U5A85_22910 [WVE35511.1]; U5A85_22500 (IcaB) [WVE35441.1]; U5A85_09195 [WVE38570.1]; U5A85_10780 (fragment) [WVE38858.1]; U5A85_24445 [WVE35786.1]; U5A85_23030 [WVE35531.1]; U5A85_09140 [WVE38560.1]; U5A85_11105 [WVE38918.1]; U5A85_19770 (fragment) [WVE40027.1]; U5A85_10830 [WVE38867.1]; U5A85_17565 [WVE34550.1]; U5A85_10880 [WVE38876.1]
CE9 (1): U5A85_06345 (NagA) [WVE38044.1]
CE14 (1): U5A85_07580 (Bshb1) [WVE38273.1]
CBM41+CBM41+CBM48+GH13 (1): U5A85_11130 (PulA) [WVE38923.1]
CBM50 (10): U5A85_18735 [WVE39828.1]; U5A85_12825 [WVE39226.1]; U5A85_27405 (SpoviD) [WVE36318.1]; U5A85_06990 [WVE38164.1]; U5A85_17540 (fragment) [WVE34545.1]; U5A85_07150 [WVE38193.1]; U5A85_23525 (SafA) [WVE35623.1]; U5A85_24145 [WVE35740.1]; U5A85_27245 (SafA) [WVE36291.1]; U5A85_25655 [WVE36008.1]
CBM50+CBM50 (7): U5A85_12800 [WVE39221.1]; U5A85_18475 [WVE34719.1]; U5A85_18435 [WVE34712.1]; U5A85_17545 [WVE34546.1]; U5A85_02445 (fragment) [WVE37341.1]; U5A85_12820 [WVE39225.1]; U5A85_02455 [WVE37343.1]
CBM50+CBM50+CBM50 (1): U5A85_30095 [WVE36784.1]
CBM50+CBM50+GH18 (2): U5A85_09670 [WVE38659.1]; U5A85_08175 [WVE38383.1]
CBM50+GH18 (1): U5A85_00125 (fragment) [WVE36960.1]
CBM68+CBM48+GH13 (1): U5A85_28290 (PulA) [WVE36481.1]
CBMnc+GH13 (1): U5A85_28635 (fragment) [WVE36547.1]